Organism: Glycine max
Source: MapMan bin assignment (MapMan store resource 533)

COP9 signalosome complex (20):
glyma.10g118600, LOC100500543, LOC100779900, LOC100782579, LOC100783340, LOC100784909, LOC100786026, LOC100787019, LOC100788070, LOC100793394, LOC100797079, LOC100800241, LOC100801424, LOC100801739, LOC100812958, LOC100816423, LOC100817371, LOC100817593, LOC100818784, LOC100819593

Deneddylase activities (6):
LOC100527718, LOC100527755, LOC100792356, LOC100800268, LOC100802014, LOC100816564

MapMan bin: Protein homeostasis > ubiquitin-proteasome system > ubiquitin-fold protein deconjugation > RUB deconjugation
Identifier: 19.2.3.3
Parent bin: Protein homeostasis > ubiquitin-proteasome system > ubiquitin-fold protein deconjugation
Child terms with annotated genes: Protein homeostasis > ubiquitin-proteasome system > ubiquitin-fold protein deconjugation > RUB deconjugation > COP9 signalosome complex (20); Protein homeostasis > ubiquitin-proteasome system > ubiquitin-fold protein deconjugation > RUB deconjugation > deneddylase activities (6)
